# Butanoate metabolism - Planococcus rifietoensis
KEGG pathway prt00650
Organism: Planococcus rifietoensis (Prokaryotes > Bacteria > Bacilli > Planococcus)
Projected from a reference pathway through KEGG orthologs, so not all of it need apply to this organism.
Class: Metabolism > Carbohydrate metabolism

GABA (gamma-Aminobutyrate) shunt (module M00027, partly present):
(1) L-Glutamate => 4-Aminobutanoate. Reaction R00261. No gene is listed for this step.
(2) 4-Aminobutanoate <=> Succinate semialdehyde. 4-Aminobutanoate + 2-Oxoglutarate <=> Succinate semialdehyde + L-Glutamate (R01648, EC 2.6.1.19). Catalysed by 4-aminobutyrate aminotransferase: AUC31_15620.
(3) Succinate semialdehyde => Succinate. Succinate semialdehyde + NAD+ + H2O <=> Succinate + NADH + H+ (R00713, EC 1.2.1.16). Catalysed by succinate-semialdehyde dehydrogenase / glutarate-semialdehyde dehydrogenase: gabD (AUC31_16055). Alternatively: Succinate semialdehyde + NADP+ + H2O <=> Succinate + NADPH + H+ (R00714, EC 1.2.1.16, 1.2.1.79). Catalysed by succinate-semialdehyde dehydrogenase / glutarate-semialdehyde dehydrogenase: gabD.

Ketone body biosynthesis, acetyl-CoA => acetoacetate/3-hydroxybutyrate/acetone (module M00088, partly present):
(1) Acetyl-CoA <=> Acetoacetyl-CoA. 2 Acetyl-CoA <=> CoA + Acetoacetyl-CoA (R00238, EC 2.3.1.9). Catalysed by acetyl-CoA C-acetyltransferase: AUC31_00445, AUC31_13980.
(2) Acetoacetyl-CoA + Acetyl-CoA => (S)-3-Hydroxy-3-methylglutaryl-CoA. Reaction R01978. No gene is listed for this step.
(3) (S)-3-Hydroxy-3-methylglutaryl-CoA => Acetoacetate + Acetyl-CoA. (S)-3-Hydroxy-3-methylglutaryl-CoA <=> Acetyl-CoA + Acetoacetate (R01360, EC 4.1.3.4). Catalysed by hydroxymethylglutaryl-CoA lyase: AUC31_00440, AUC31_11160.
(4) Acetoacetate <=> (R)-3-Hydroxybutanoate. (R)-3-Hydroxybutanoate + NAD+ <=> Acetoacetate + NADH + H+ (R01361, EC 1.1.1.30). Catalysed by 3-hydroxybutyrate dehydrogenase: AUC31_05660.
(5) From the product of step 3: Acetoacetate => Acetone. Reaction R01366. No gene is listed for this step.

Further reactions:
* Acetoacetate <=> Acetoacetyl-CoA. Succinyl-CoA + Acetoacetate <=> Succinate + Acetoacetyl-CoA (R00410, EC 2.8.3.5). Catalysed by 3-oxoacid CoA-transferase subunit A: AUC31_03810; 3-oxoacid CoA-transferase subunit B: AUC31_03805.
* Succinate <=> Fumarate. Quinone + Succinate <=> Hydroquinone + Fumarate (R02164, EC 1.3.5.1). Catalysed by succinate dehydrogenase flavoprotein subunit: sdhA (AUC31_03240); succinate dehydrogenase iron-sulfur subunit: sdhB (AUC31_03235); succinate dehydrogenase cytochrome b subunit: AUC31_03245.
* Pyruvate => (S)-2-Acetolactate. (S)-2-Acetolactate + CO2 <=> 2 Pyruvate (R00226, EC 2.2.1.6). Catalysed by acetolactate synthase I/II/III large subunit: AUC31_09685; acetolactate synthase I/III small subunit: AUC31_09680.
* Butanoyl-CoA => Crotonoyl-CoA. Butanoyl-CoA + FAD <=> FADH2 + Crotonoyl-CoA (R01175, EC 1.3.8.1). Catalysed by butyryl-CoA dehydrogenase: AUC31_13995.
* Butanoic acid <=> Butanoylphosphate. ATP + Butanoic acid <=> ADP + Butanoylphosphate (R01688, EC 2.7.2.7). Catalysed by butyrate kinase: AUC31_02280.
* Crotonoyl-CoA <=> (S)-3-Hydroxybutanoyl-CoA. (S)-3-Hydroxybutanoyl-CoA <=> Crotonoyl-CoA + H2O (R03026, EC 4.2.1.150). Catalysed by short-chain-enoyl-CoA hydratase: AUC31_04630, AUC31_13185.
* (S)-3-Hydroxybutanoyl-CoA <=> Acetoacetyl-CoA. (S)-3-Hydroxybutanoyl-CoA + NAD+ <=> Acetoacetyl-CoA + NADH + H+ (R01975, EC 1.1.1.35). Catalysed by 3-hydroxyacyl-CoA dehydrogenase: AUC31_04345.
* (S)-3-Hydroxybutanoyl-CoA <=> Acetoacetyl-CoA. (S)-3-Hydroxybutanoyl-CoA + NADP+ <=> Acetoacetyl-CoA + NADPH + H+ (R01976, EC 1.1.1.157). Catalysed by 3-hydroxybutyryl-CoA dehydrogenase: AUC31_13190, AUC31_13985, AUC31_14630.
* Succinyl-CoA <=> Succinate. Succinyl-CoA + Acetate <=> Acetyl-CoA + Succinate (R10343, EC 2.8.3.18). Catalysed by succinyl-CoA:acetate CoA-transferase: AUC31_12555, AUC31_12565.
